Purine nucleoside salvage in Flavipsychrobacter stenotrophus

Class: Purine metabolism. Proteins placed by automatic annotation (unreviewed entries).

Other members. Genes: CJD36_001835 (A0A2S7T0M8)
